5-phospho-alpha-D-ribose 1-diphosphate biosynthesis in Zosterops hypoxanthus

Class: Metabolic intermediate biosynthesis. Proteins placed by automatic annotation (unreviewed entries).

Sub-pathway: 5-phospho-alpha-D-ribose 1-diphosphate from D-ribose 5-phosphate (route I)
Step 1 of 1: ribose-phosphate diphosphokinase (EC 2.7.6.1). Genes: Prps2 (ZOSHYP_R08313, A0A7L2KDJ5)
  D-ribose 5-phosphate + ATP = 5-phospho-alpha-D-ribose 1-diphosphate + AMP + H(+) [RHEA:15609]
